Central Metabolism in Hirschia baltica ATCC 49814
Subsystem of EMBL GEMs Hirschia baltica ATCC 49814, a genome-scale metabolic model of Hirschia baltica ATCC 49814. It holds 4 reactions and 6 genes.
The model file names no subsystems; reactions are grouped by the subsystem or pathway that their identifiers have in BiGG, VMH, KEGG or MetaCyc, so a group may be only a fragment of its pathway.

1. Glycerol-3-phosphate dehydrogenase (FAD), EC 1.1.99.5
   FAD + Glycerol 3-phosphate → Dihydroxyacetone phosphate + FADH2  (cytosol)
   Genes: WP_015828644.1

2. Inositol 2-dehydrogenase, EC 1.1.1.18
   Myo-Inositol + NAD+ → H+ + NADH + 2-Inosose  (cytosol)
   Genes: WP_012778140.1 or WP_015828154.1

3. 3-oxoacid CoA-transferase (Succinyl-CoA: acetoacetate), EC 2.8.3.5
   Acetoacetate + Succinyl-CoA → Acetoacetyl-CoA + Succinate  (cytosol)
   Genes: WP_015827432.1 or WP_015827433.1 or (WP_015827432.1 and WP_015827433.1)

4. Pyruvate,phosphate dikinase., EC 2.7.9.1
   ATP + Phosphate + Pyruvate → AMP + H+ + Phosphoenolpyruvate + Diphosphate  (cytosol)
   Genes: WP_015826969.1